One subsystem of AGORA2 Anaerococcus lactolyticus ATCC 51172, a genome-scale metabolic model of Anaerococcus lactolyticus ATCC 51172, version 2.01: 14 reactions and 7 genes.

- Glyceraldehyde 3-phosphate + H+ + Pyruvate -> CO2 + 1-deoxy-D-xylulose 5-phosphate in the cytosol. 1-deoxy-D-xylulose 5-phosphate synthase (EC 4.1.3.37), no gene assigned.
- 1-deoxy-D-xylulose 5-phosphate + H+ + NADPH -> 2-C-methyl-D-erythritol 4-phosphate + NADP+ in the cytosol. 1-deoxy-D-xylulose reductoisomerase (EC 1.1.1.267), no gene assigned.
- 2-C-methyl-D-erythritol 4-phosphate + CTP + H+ -> 4-(cytidine 5-diphospho)-2-C-methyl-D-erythritol + Diphosphate in the cytosol. 2-C-methyl-D-erythritol 4-phosphate cytidylyltransferase (EC 2.7.7.60), encoded by HMPREF0072_RS08360.
- 4-(cytidine 5-diphospho)-2-C-methyl-D-erythritol + ATP -> 2-phospho-4-(cytidine 5-diphospho)-2-C-methyl-D-erythritol + ADP + H+ in the cytosol. 4-(cytidine 5-diphospho)-2-C-methyl-D-erythritol kinase (EC 2.7.1.148), encoded by HMPREF0072_RS06095.
- 2-phospho-4-(cytidine 5-diphospho)-2-C-methyl-D-erythritol -> 2-C-methyl-D-erythritol 2,4-cyclodiphosphate + CMP in the cytosol. 2-C-methyl-D-erythritol 2,4-cyclodiphosphate synthase (EC 4.6.1.12), encoded by HMPREF0072_RS08355.
- 2-C-methyl-D-erythritol 2,4-cyclodiphosphate + NADH -> 1-hydroxy-2-methyl-2-(E)-butenyl 4-diphosphate + H2O + NAD+ in the cytosol. 2C-methyl-D-erythritol 2,4 cyclodiphosphate dehydratase (EC 1.17.7.1), encoded by HMPREF0072_RS06325.
- 1-hydroxy-2-methyl-2-(E)-butenyl 4-diphosphate + H+ + NADH -> Dimethylallyl diphosphate + H2O + NAD+ in the cytosol. 1-hydroxy-2-methyl-2-(E)-butenyl 4-diphosphate reductase (dmpp) (EC 1.17.1.2), encoded by HMPREF0072_RS04155.
- 1-hydroxy-2-methyl-2-(E)-butenyl 4-diphosphate + H+ + NADPH <-> Dimethylallyl diphosphate + H2O + NADP+ in the cytosol. 4-hydroxy-3-methylbut-2-enyl diphosphate reductase (NADP), reversible (EC 1.17.1.2), encoded by HMPREF0072_RS04155.
- 1-hydroxy-2-methyl-2-(E)-butenyl 4-diphosphate + H+ + NADH -> H2O + Isopentenyl diphosphate + NAD+ in the cytosol. 1-hydroxy-2-methyl-2-(E)-butenyl 4-diphosphate reductase (ipdp) (EC 1.17.1.2), encoded by HMPREF0072_RS04155.
- 2-trans,6-trans,10-trans-geranylgeranyl diphosphate(3-) + Isopentenyl diphosphate -> all-trans-Pentaprenyl diphosphate + Diphosphate in the cytosol. geranylgeranyltranstransferase (EC 2.5.1.81), encoded by HMPREF0072_RS06030 or HMPREF0072_RS09590.
- Isopentenyl diphosphate + all-trans-Pentaprenyl diphosphate -> all-trans-Hexaprenyl diphosphate + Diphosphate in the cytosol. trans-pentaprenyltranstransferase (EC 2.5.1.90), encoded by HMPREF0072_RS06030 or HMPREF0072_RS09590.
- all-trans-Hexaprenyl diphosphate + Isopentenyl diphosphate -> all-trans-Heptaprenyl diphosphate + Diphosphate in the cytosol. trans-hexaprenyltranstransferase (EC 2.5.1.30), encoded by HMPREF0072_RS06030 and HMPREF0072_RS09590.
- all-trans-Heptaprenyl diphosphate + Isopentenyl diphosphate -> all-trans-Octaprenyl diphosphate + Diphosphate in the cytosol. all-trans-Heptaprenyltransferase (EC 2.5.1.90), no gene assigned.
- 1-hydroxy-2-methyl-2-(E)-butenyl 4-diphosphate + H+ + NADPH -> H2O + Isopentenyl diphosphate + NADP+ in the cytosol. isopentenyl-diphosphateNAD(P)+ oxidoreductase (EC 1.17.1.2), encoded by HMPREF0072_RS04155.

Subsystem: Terpenoid backbone biosynthesis